Organism: Capsicum annuum
Source: MapMan bin assignment (PLAZA 5.0)

Genes assigned to this bin (27):
CAN.G1.60, CAN.G1025.4, CAN.G1110.46, CAN.G1280.33, CAN.G1280.34, CAN.G1447.1, CAN.G1481.3, CAN.G1544.9, CAN.G157.29, CAN.G1602.7, CAN.G162.93, CAN.G206.4, CAN.G2195.1, CAN.G23.9, CAN.G241.22, CAN.G438.65, CAN.G479.57, CAN.G496.7, CAN.G497.88, CAN.G497.89, CAN.G497.90, CAN.G497.91, CAN.G5.17, CAN.G721.2, CAN.G79.28,
CAN.G825.43, CAN.G905.18

MapMan bin: Protein modification > phosphorylation > TKL protein kinase superfamily > protein kinase (CrlRLK1)
Identifier: 18.4.1.16
Parent bin: Protein modification > phosphorylation > TKL protein kinase superfamily
